Alanine, aspartate and glutamate metabolism in Acinetobacter colistiniresistens
Subsystem of 1217696.3 (emmamglass/ProbioticsAndWomensHealth), a genome-scale metabolic model of Acinetobacter colistiniresistens. It holds 20 reactions and 31 genes.
The model file names no subsystems; reactions are grouped by the subsystem or pathway that their identifiers have in BiGG, VMH, KEGG or MetaCyc, so a group may be only a fragment of its pathway.
The model names genes by KEGG entries, such as ads:FPL17_12045. These are probably homologs, not this organism's own genes.

1. ASNN, EC 3.5.1.1, 3.5.1.38
   L-Asparagine + H2O → NH3 + L-Aspartate  (cytosol)
   Genes: ads:FPL17_12045 or hht:F506_08165

2. ARGSS, EC 6.3.4.5
   L-Aspartate + Citrulline + ATP → L-Argininosuccinate + PPi + AMP + 2 H+  (cytosol)
   Genes: ads:FPL17_02090

3. 2-(Nomega-L-arginino)succinate arginine-lyase (fumarate-forming), EC 4.3.2.1
   L-Argininosuccinate ⇌ L-Arginine + Fumarate  (cytosol)
   Genes: ads:FPL17_12920

4. 2-oxoglutarate-glutamate aminotransferase, EC 2.6.1.1
   2-Oxoglutarate + L-Aspartate ⇌ L-Glutamate + Oxaloacetate  (cytosol)
   Genes: ads:FPL17_01245

5. ALT, EC 2.6.1.2
   2-Oxoglutarate + L-Alanine ⇌ Pyruvate + L-Glutamate  (cytosol)
   Genes: lhk:LHK_02491 or ads:FPL17_07145

6. (S)-1-Pyrroline-5-Carboxylate:Nadp+ Oxidoreductase, EC 1.5.1.12
   2 H2O + NADP + 1-Pyrroline-5-carboxylate ⇌ NADPH + L-Glutamate + H+  (cytosol)
   Genes: ads:FPL17_06770

7. 1-Pyrroline-5-Carboxylate Dehydrogenase, EC 1.5.1.12
   2 H2O + NAD + 1-Pyrroline-5-carboxylate ⇌ NADH + L-Glutamate + H+  (cytosol)
   Genes: ads:FPL17_06770

8. Glutamate-Ammonia Ligase, EC 6.3.1.2
   ATP + NH3 + L-Glutamate → ADP + Phosphate + L-Glutamine + H+  (cytosol)
   Genes: ajn:BVL33_12475

9. GLUN, EC 3.5.1.2, 3.5.1.38, 6.3.5.4
   H2O + L-Glutamine → NH3 + L-Glutamate  (cytosol)
   Genes: para:BTO02_29020 or aii:E4K63_00950 or ads:FPL17_00065 or haxi:HAALTHF_04080n or vba:IMCC26134_13785 or ads:FPL17_00060 or hht:F506_08165 or eke:EK0264_08065 or ads:FPL17_08585

10. L-Glutamate:NAD+ oxidoreductase (deaminating), EC 1.4.1.2, 1.4.1.3, 1.4.1.4
   H2O + NAD + L-Glutamate ⇌ NADH + NH3 + 2-Oxoglutarate + H+  (cytosol)
   Genes: ahl:AHTJS_06340 or ads:FPL17_08930 or com:CMT41_08700 or bsed:DN745_13215

11. Glutamate Dehydrogenase 2, EC 1.4.1.3, 1.4.1.4
   H2O + NADP + L-Glutamate ⇌ NADPH + NH3 + 2-Oxoglutarate + H+  (cytosol)
   Genes: ahl:AHTJS_06340 or ads:FPL17_08930 or ajn:BVL33_02855 or ajn:BVL33_02850 or sacz:AOT14_29160 or bsed:DN745_13215 or ads:FPL17_00905

12. GOGAT, EC 1.4.1.13
   NADP + 2 L-Glutamate ⇌ NADPH + 2-Oxoglutarate + L-Glutamine + H+  (cytosol)
   Genes: ajn:BVL33_02855 or ajn:BVL33_02850

13. 2-Oxoglutaramate amidohydrolase, EC 3.5.1.-, 3.5.1.111, 3.5.1.3
   2-Oxoglutaramate + H2O ⇌ NH3 + 2-Oxoglutarate  (cytosol)
   Genes: hgn:E6W36_08880

14. Gaba Transaminase, EC 2.6.1.19
   2-Oxoglutarate + GABA ⇌ L-Glutamate + 4-Oxobutanoate  (cytosol)
   Genes: aei:AOY20_10330

15. Glucosamine--Fructose-6-Phosphate Aminotransferase (Isomerizing), EC 2.6.1.16
   L-Glutamine + D-fructose-6-phosphate ⇌ L-Glutamate + D-Glucosamine phosphate  (cytosol)
   Genes: ads:FPL17_14725

16. Succinate-Semialdehyde Dehydrogenase (Nad(P)+), EC 1.2.1.16, 1.2.1.79
   4-Oxobutanoate + H2O + NADP ⇌ NADPH + Succinate + 2 H+  (cytosol)
   Genes: ads:FPL17_02695

17. Succinate-semialdehyde dehydrogenase, EC 1.2.1.16, 1.2.1.24
   H2O + NAD + 4-Oxobutanoate ⇌ NADH + Succinate + 2 H+  (cytosol)
   Genes: ads:FPL17_02695

18. 2-Oxosuccinamate amidohydrolase, EC 3.5.1.-, 3.5.1.3
   2-Oxosuccinamate + H2O ⇌ NH3 + Oxaloacetate  (cytosol)
   Genes: hgn:E6W36_08880

19. L-ASPARTATE-OXIDASE-RXN, EC 1.4.3.16, 1.4.3.2
   H2O + O2 + L-Aspartate → NH3 + H2O2 + Oxaloacetate  (cytosol)
   Genes: ads:FPL17_08140

20. L-Aspartate 4-Carboxy-Lyase (L-Alanine-Forming), EC 4.1.1.12
   L-Aspartate + H+ → CO2 + L-Alanine  (cytosol)
   Genes: ads:FPL17_02705